Organism: Haloarcula limicola. Proteins placed by automatic annotation (unreviewed entries).

Sub-pathway: D-glyceraldehyde 3-phosphate and glycerone phosphate from D-glucose
Step 2 of 4: glucose-6-phosphate isomerase (EC 5.3.1.9). Genes: pgi (KTS45_13715, A0A8J8C4F3)
  alpha-D-glucose 6-phosphate = beta-D-fructose 6-phosphate [RHEA:11816]

Sub-pathway: D-glyceraldehyde 3-phosphate from glycerone phosphate
Step 1 of 1: triose-phosphate isomerase (EC 5.3.1.1). Genes: tpiA (KTS45_01400, A0A8J8C396)
  D-glyceraldehyde 3-phosphate = dihydroxyacetone phosphate [RHEA:18585]

Sub-pathway: pyruvate from D-glyceraldehyde 3-phosphate
Step 1 of 5: glyceraldehyde-3-phosphate dehydrogenase (phosphorylating) (EC 1.2.1.12); glyceraldehyde-3-phosphate dehydrogenase (NAD(P)(+)) (phosphorylating) (EC 1.2.1.59). Genes: gap (KTS45_08980, A0A8J7YAL4)
  D-glyceraldehyde 3-phosphate + phosphate + NAD(+) = (2R)-3-phospho-glyceroyl phosphate + NADH + H(+) [RHEA:10300]
  D-glyceraldehyde 3-phosphate + phosphate + NADP(+) = (2R)-3-phospho-glyceroyl phosphate + NADPH + H(+) [RHEA:10296]
Step 2 of 5: phosphoglycerate kinase (EC 2.7.2.3). Genes: pgk (KTS45_07990, A0A8J8C822)
  (2R)-3-phosphoglycerate + ATP = (2R)-3-phospho-glyceroyl phosphate + ADP [RHEA:14801]
Step 3 of 5: phosphoglycerate mutase (2,3-diphosphoglycerate-dependent) (EC 5.4.2.11); phosphoglycerate mutase (2,3-diphosphoglycerate-independent) (EC 5.4.2.12). Genes: gpmI (KTS45_12955, A0A8J8C424)
  (2R)-2-phosphoglycerate = (2R)-3-phosphoglycerate [RHEA:15901]
Step 4 of 5: phosphopyruvate hydratase (EC 4.2.1.11). Genes: eno (KTS45_00320, A0A8J8C5E3)
  (2R)-2-phosphoglycerate = phosphoenolpyruvate + H2O [RHEA:10164]
Step 5 of 5: pyruvate kinase (EC 2.7.1.40). Genes: pyk (KTS45_02360, A0A8J7Y958)
  pyruvate + ATP = phosphoenolpyruvate + ADP + H(+) [RHEA:18157]

Pathway: glycolysis (carbohydrate degradation) in Haloarcula limicola.
